TRAV19: predicted functional interactions
Reactome functional interaction network. Organism: Homo sapiens.

TRAV19 has a predicted functional interaction (classifier score) with CD2 (0.91), CD48 (0.90), SLAMF6 (0.90), TRAV12-1 (0.88), TRAV12-2 (0.90), TRAV12-3 (0.90), TRAV13-1 (0.90), TRAV21 (0.88), TRAV8-6 (0.88), TRAV9-2 (0.88), TRBC2 (0.90), TRBV19 (0.90), TRBV2 (0.88), TRBV20-1 (0.90), TRBV28 (0.90), TRBV5-1 (0.90).